Organism: Marchantia polymorpha
Source: MapMan bin assignment (MapMan store resource 538)

Genes assigned to this bin (1):
- mapoly0064s0095

MapMan bin: Enzyme classification > EC_6 ligases > EC_6.4 ligase forming carbon-carbon bond
Identifier: 50.6.4
Parent bin: Enzyme classification > EC_6 ligases
